# Starch and sucrose metabolism - Salmonella enterica subsp. enterica serovar Enteritidis EC20090193
KEGG pathway seno00500
Organism: Salmonella enterica subsp. enterica serovar Enteritidis EC20090193 (Prokaryotes > Bacteria > Enterobacteria > Salmonella)
Genes are placed on KEGG's reference pathway by orthology. The organism may not use every step.
Class: Metabolism > Carbohydrate metabolism

Trehalose biosynthesis, D-glucose-1P => trehalose (module M00565, complete in this genome)
1. D-Glucose 1-phosphate => ADP-glucose. ATP + D-Glucose 1-phosphate <=> Diphosphate + ADP-glucose (R00948, EC 2.7.7.27). Catalysed by glucose-1-phosphate adenylyltransferase: glgC (AU37_17335).
2. ADP-glucose => Amylose. ADP-glucose + Amylose <=> ADP + Amylose (R02421, EC 2.4.1.21). Catalysed by starch synthase: glgA (AU37_17330).
3. Amylose <=> Starch (R02110, EC 2.4.1.18). Catalysed by 1,4-alpha-glucan branching enzyme: AU37_17345.
4. Starch => Maltodextrin. Starch + n H2O <=> (n+1) Maltodextrin (R11261, EC 3.2.1.68). Catalysed by isoamylase: AU37_07730.
5. Maltodextrin <=> 1-alpha-D-[(1->4)-alpha-D-Glucosyl](n-1)-alpha-D-glucopyranoside (R01824, EC 5.4.99.15). Catalysed by (1->4)-alpha-D-glucan 1-alpha-D-glucosylmutase: AU37_07725.
6. 1-alpha-D-[(1->4)-alpha-D-Glucosyl](n-1)-alpha-D-glucopyranoside => alpha,alpha-Trehalose. 1-alpha-D-[(1->4)-alpha-D-Glucosyl](n-1)-alpha-D-glucopyranoside + H2O <=> alpha,alpha-Trehalose + Maltodextrin (R11256, EC 3.2.1.141). Catalysed by maltooligosyltrehalose trehalohydrolase: AU37_07720.

Glycogen degradation, glycogen => glucose-6P (module M00855, complete in this genome)
1. Starch => D-Glucose 1-phosphate. Starch + Orthophosphate <=> Amylose + D-Glucose 1-phosphate (R02111, EC 2.4.1.1). Catalysed by glycogen phosphorylase: AU37_17230, AU37_17325; 4-alpha-glucanotransferase: malQ (AU37_17225); glycogen debranching enzyme: AU37_17340.
2. D-Glucose 1-phosphate <=> D-Glucose 6-phosphate (R08639, EC 5.4.2.2). Catalysed by phosphoglucomutase: AU37_03405.

Further reactions
D-Glucose 1-phosphate => UDP-glucose. UTP + D-Glucose 1-phosphate <=> Diphosphate + UDP-glucose (R00289, EC 2.7.7.9). Catalysed by UTP--glucose-1-phosphate uridylyltransferase: AU37_06600, AU37_10595.
D-Glucose 1-phosphate => CDP-glucose. CTP + D-Glucose 1-phosphate <=> Diphosphate + CDP-glucose (R00956, EC 2.7.7.33). Catalysed by glucose-1-phosphate cytidylyltransferase: AU37_10565.
D-Glucose => D-Glucose 6-phosphate. ATP + D-Glucose <=> ADP + D-Glucose 6-phosphate (R00299, EC 2.7.1.2). Catalysed by glucokinase: glk (AU37_12105).
alpha,alpha-Trehalose => D-Glucose. alpha,alpha-Trehalose + H2O <=> 2 D-Glucose (R00010, EC 3.2.1.28). Catalysed by alpha,alpha-trehalase: treA (AU37_06370), treF (AU37_17670).
D-Glucose 6-phosphate <=> D-Fructose 6-phosphate (R00771, EC 5.3.1.9). Catalysed by glucose-6-phosphate isomerase: pgi (AU37_20650).
UDP-glucose + D-Glucose 6-phosphate => alpha,alpha'-Trehalose 6-phosphate. UDP-glucose + alpha-D-Glucose 6-phosphate <=> UDP + alpha,alpha'-Trehalose 6-phosphate (R02737, EC 2.4.1.15). Catalysed by trehalose 6-phosphate synthase: AU37_05565.
alpha,alpha'-Trehalose 6-phosphate => D-Glucose + D-Glucose 6-phosphate. H2O + alpha,alpha'-Trehalose 6-phosphate <=> D-Glucose + D-Glucose 6-phosphate (R00837, EC 3.2.1.93). Catalysed by trehalose-6-phosphate hydrolase: AU37_21710.
alpha,alpha'-Trehalose 6-phosphate => alpha,alpha-Trehalose. alpha,alpha'-Trehalose 6-phosphate + H2O <=> alpha,alpha-Trehalose + Orthophosphate (R02778, EC 3.1.3.12). Catalysed by trehalose 6-phosphate phosphatase: AU37_05560.
alpha,alpha-Trehalose => alpha,alpha'-Trehalose 6-phosphate. alpha,alpha-Trehalose + Protein N(pi)-phospho-L-histidine <=> alpha,alpha'-Trehalose 6-phosphate + Protein histidine (R02780, EC 2.7.1.201). Catalysed by sugar PTS system EIIA component: AU37_12260; trehalose PTS system EIIBC or EIIBCA component: AU37_21715.
Cellobiose => D-Glucose. Cellobiose + H2O <=> 2 D-Glucose (R00306, EC 3.2.1.21). Catalysed by beta-glucosidase: AU37_10925.
Cellobiose => 6-Phospho-beta-D-glucosyl-(1,4)-D-glucose. Protein N(pi)-phospho-L-histidine + Cellobiose <=> Protein histidine + 6-Phospho-beta-D-glucosyl-(1,4)-D-glucose (R11172, EC 2.7.1.205). Catalysed by cellobiose PTS system EIIA component: AU37_08955; cellobiose PTS system EIIB component: AU37_08965; cellobiose PTS system EIIC component: AU37_08960.
6-Phospho-beta-D-glucosyl-(1,4)-D-glucose => D-Glucose 6-phosphate + D-Glucose. 6-Phospho-beta-D-glucosyl-(1,4)-D-glucose + H2O <=> D-Glucose + D-Glucose 6-phosphate (R00839, EC 3.2.1.86). Catalysed by 6-phospho-beta-glucosidase: AU37_08945; 6-phospho-beta-glucosidase: AU37_14720, AU37_18555.
Cellodextrin => Cellobiose + D-Glucose. Cellodextrin + (n-2) H2O <=> (n-2) D-Glucose + Cellobiose (R02887, EC 3.2.1.21). Catalysed by beta-glucosidase: AU37_10925.
Starch <=> Dextrin + Maltose (R02112, EC 3.2.1.1). Catalysed by alpha-amylase: AU37_05395, malS (AU37_18000).
Maltose => D-Glucose. Maltose + H2O <=> 2 D-Glucose (R00028, EC 3.2.1.20). Catalysed by alpha-glucosidase: AU37_01950.
Maltose => Maltose 6'-phosphate. Protein N(pi)-phospho-L-histidine + Maltose <=> Protein histidine + Maltose 6'-phosphate (R04111, EC 2.7.1.208). Catalysed by sugar PTS system EIIA component: AU37_12260.
Maltose => D-Glucose + Amylose. Amylose + n D-Glucose <=> n Maltose (R05196, EC 2.4.1.25). Catalysed by 4-alpha-glucanotransferase: malQ.
Maltodextrin => Maltose. Maltodextrin + H2O <=> Maltose (R11262, EC 3.2.1.1). Catalysed by alpha-amylase: AU37_05395, malS.
Sucrose => D-Glucose + D-Fructose. Sucrose + H2O <=> D-Fructose + D-Glucose (R00801, EC 3.2.1.20). Catalysed by alpha-glucosidase: AU37_01950.
D-Fructose => D-Fructose 6-phosphate. ATP + D-Fructose <=> ADP + D-Fructose 6-phosphate (R00760, EC 2.7.1.4). Catalysed by fructokinase: AU37_01905.
Sucrose => Sucrose 6-phosphate. Sucrose + Protein N(pi)-phospho-L-histidine <=> Sucrose 6-phosphate + Protein histidine (R00811, EC 2.7.1.211). Catalysed by sucrose PTS system EIIBCA or EIIBC component: AU37_12925.
UDP-glucose => Cellulose. UDP-glucose + Cellulose <=> UDP + Cellulose (R02889, EC 2.4.1.12). Catalysed by cellulose synthase (UDP-forming): bcsA (AU37_17750).
beta-D-Glucoside => D-Glucose. beta-D-Glucoside + H2O <=> D-Glucose + ROH (R03527, EC 3.2.1.21). Catalysed by beta-glucosidase: AU37_10925.

Modules complete in this genome
Trehalose biosynthesis, D-glucose-1P => trehalose (M00565)
Glycogen degradation, glycogen => glucose-6P (M00855)
Glycogen biosynthesis, glucose-1P => glycogen/starch (M00854)
